Organism: Lonicera japonica
Source: MapMan bin assignment (PLAZA 5.0)

TREX/THO trafficking complex (23):
Lj8C695G10, Lj4A59T44, Lj2P827T12, Lj3P862T26, Lj8A182T68, Lj1C934G7, Lj3A970T56, Lj1C137G10, Lj7A540G53, Lj6C725G8, Lj1C846T14, Lj4A152T18, Lj3C862T8, Lj4A876G35, Lj2A1057G41, Lj9A658T58, Lj8A716G17, Lj9C658T8, Lj1A157T43, Lj9C658T10, Lj7C721G3, Lj7C679G14, Lj5A70T52

TREX-2 trafficking complex (5):
Lj4A148G20, Lj7A674G30, Lj9C652G3, Lj6C665T16, Lj8C92G16

Remodeling (6):
Lj1C159G2, Lj2A889G19, Lj2A889T20, Lj3A151T24, Lj3A151T25, Lj6A815G40

MapMan bin: RNA processing > messenger ribonucleoparticle (mRNP) export
Identifier: 16.10
Parent bin: RNA processing
Child terms with annotated genes: RNA processing > messenger ribonucleoparticle (mRNP) export > TREX/THO mRNP trafficking complex (23); RNA processing > messenger ribonucleoparticle (mRNP) export > TREX-2 mRNP trafficking complex (5); RNA processing > messenger ribonucleoparticle (mRNP) export > mRNP remodeling (6)
